Multi-process regulation > circadian clock system > transcriptional CCA1 coregulator (CSU4)
Trochodendron aralioides, MapMan bin assignment (PLAZA 5.0)

Identifier: 27.1.2
Parent bin: Multi-process regulation > circadian clock system

Genes assigned to this bin (1):
- TAR371G0211
